(E,E)-4,8,12-trimethyltrideca-1,3,7,11-tetraene biosynthesis

Organism: Amborella trichopoda
Source: AmborellaCyc enzyme list, placed on PMN pathways by enzyme name (computationally predicted pathway/genome database)

Steps:
1. geranylgeranyl diphosphate + H2O => (E,E)-geranyllinalool + diphosphate (EC 4.2.3.144; RXN-10441)
   enzyme: (E,E)-geranyllinalool synthase, encoded by V1.0_SCAFFOLD00713.1
2. H+ + (E,E)-geranyllinalool + NADPH + dioxygen => 4,8,12-trimethyl-1,3,7,11-tridecatetraene + but-1-en-3-one + NADP+ + 2 H2O (EC 1.14.14.58; RXN-8620)
   enzyme: TMTT synthase, encoded by V1.0_SCAFFOLD00029.251

Genes (2): V1.0_SCAFFOLD00713.1, V1.0_SCAFFOLD00029.251

Identifier: PWY-6668
Synonyms: TMTT biosynthesis
Pathway class: Terpenoid Biosynthesis
Evidence in the reference record: experimental
References: PMID 16786318, 18398052, 10952311

Summary (from the reference record of this pathway):
General Background 4,8,12-trimethyl-1,3,7,11-tridecatetraene (TMTT) is a volatile homoterpene implicated in attracting pollinators or defending against heribivores in many plant species including Phaseolus lunatus (lima bean), Arabidopsis thaliana col, and Solanum lycopersicum (tomato) [PMID 18842097, 21088219, 10952311, 16786318, 11710601]. In some cases, this volatile compound can participate in tritrophic interactions. For example, in Arabidopsis thaliana col leaf damage by the specialist herbivore pest Pieris rapae can lead to TMTT production which then attracts the parasitoid wasp Cotesia rubecula to feed on P. rapae larvae and to reduce herbivore-induced damage [PMID 11710601]. About This Pathway The GGPP isoprenoid precursor to this pathway is first acted on by a terpene synthase to form (E,E)-geranyllinalool. TMTT is synthesized next through the activity of a cytochrome p450 monooxygenase, but, the exact mechanism of enzyme action is still being investigated. For instance, it is possible that CYP82G1, a p450 enzyme from Arabidopsis, may promote the direct transformation of (E,E)-geranyllinalool to TMTT with the concomittant release of but-1-en-3-one as depicted in this pathway diagram. However, this reaction is labeled a "hypothetical" because the formation of but-1-en-3-one has not been detected in yeast overexpressing CYP82G1. It is also possible that a two-step conversion may occur that includes the formation of intermediate C-18 compound (E,E)-farnesylacetone, but this intermediate has also not been observed in yeast studies using CYP82G1 nor did it act as a good substrate for that enzyme [PMID 21088219]. However, (E,E)-farnesylacetone has been detected to exist in numerous plant species such as Commiphora parvifolia and Salvia hierosolymitana [PMID 20335939, 19935471]. Several researchers have examined this (E,E)-geranyllinalool to TMTT chemical conversion in different plants (see refs in [PMID 21088219]), but further work will be required to clarify the exact manner in which the final step of this pathway is executed. Several lines of evidence suggest that multiple layers of regulation contribute to the control of CYP82G1 and the biosynthesis of TMTT. For example, GES and CYP82G1 both have increased transcript levels in response to treatment with a fungal peptide elicitor [PMID 21088219]. Also, interestingly, mutants that lack CYP82G1 fail to make TMTT but do not accumulate its precursor (E,E)-geranyllinalool suggesting that some sort of feedback inhibition may control the flux into this pathway [PMID 21088219]. In addition, TMTT production depends, in an unknown way, on the jasmonate-signalling associated F-box protein COI1 [PMID 21088219].
